4 > 1 > 2 > 3
Solanum tuberosum, MapMan bin assignment (Mercator4 v7, UniTato)

Identifier: 4.1.2.3
Parent bin: Amino acid metabolism > glutamate group amino acid biosynthesis > histidine biosynthesis

Genes assigned to this bin (1):
- Soltu.DM.12G002710
